Aromatic Compounds Degradation, B Ketoadipate pathway in Bacillus acidicola FJAT 2406
Subsystem of EMBL GEMs Bacillus acidicola FJAT 2406, a genome-scale metabolic model of Bacillus acidicola FJAT 2406. It holds 5 reactions and 2 genes.
The model file names no subsystems; reactions are grouped by the subsystem or pathway that their identifiers have in BiGG, VMH, KEGG or MetaCyc, so a group may be only a fragment of its pathway.

1. Protocatechuate 3 4 dioxygenase (PCADYOX), EC 1.13.11.3
   O2 + 3,4-Dihydroxybenzoate => 2 H+ + Cis,cis-Butadiene-1,2,4-tricarboxylate  (cytosol)

2. MUCCY kt (MUCCY_kt), EC 5.5.1.2
   H+ + Cis,cis-Butadiene-1,2,4-tricarboxylate => 4-Carboxymuconolactone  (cytosol)

3. 4CMLCL kt (4CMLCL_kt), EC 4.1.1.44
   H+ + 4-Carboxymuconolactone => CO2 + 5-Oxo-4,5-dihydrofuran-2-acetate  (cytosol)
   Genes: WP_066263799.1

4. 3-oxoadipate enol-lactone hydrolase (OXOAEL), EC 3.1.1.24
   H2O + 5-Oxo-4,5-dihydrofuran-2-acetate => H+ + 3-Oxoadipate  (cytosol)
   Genes: WP_066267214.1

5. 3-oxoadipate CoA-transferase (3OADPCOAT), EC 2.8.3.6
   Succinyl-CoA + 3-Oxoadipate => 3-Oxoadipyl-CoA + Succinate  (cytosol)

Genes: WP_066263799.1, WP_066267214.1